AGORA2 Enterococcus avium ATCC 14025: Unassigned
Organism: Enterococcus avium ATCC 14025
4 reactions and 4 genes.

reaction | equation | compartment | EC | gene rule | PMID
OAADC: Oxaloacetate Decarboxylase | H+ + Oxaloacetate → CO2 + Pyruvate | cytosol | 1.1.1.38, 1.1.1.40, 4.1.1.-, 4.1.1.3 | g.29873.CDS.385 | -
r0339: ATP:(R)-Glycerate 3-Phosphotransferase Ec:2.7.1.31 | ATP + D-glycerate → 3-Phospho-D-glycerate + ADP + H+ | cytosol | 2.7.1.31 | g.29873.CDS.3109 or g.29873.CDS.662 | -
r0422: Isocitrate:NADP+ Oxidoreductase (Decarboxylating) Ec:1.1.1.42 | Isocitrate + NADP+ ⇌ oxalatosuccinate(3-) + H+ + NADPH | cytosol | 1.1.1.42 | g.29873.CDS.1995 | -
r0082: Oxalosuccinate:NADP+ Oxidoreductase (Decarboxylating) Ec:1.1.1.42 | oxalatosuccinate(3-) + H+ → 2-Oxoglutarate + CO2 | cytosol | 1.1.1.42 | g.29873.CDS.1995 | -

Genes: g.29873.CDS.385, g.29873.CDS.1995, g.29873.CDS.3109, g.29873.CDS.662